Pathway: Inositol phosphate metabolism - Thioclava litoralis
KEGG pathway tlb00562
Organism: Thioclava litoralis (Prokaryotes > Bacteria > Alphaproteobacteria > Thioclava)
Genes are placed on KEGG's reference pathway by orthology. The organism may not use every step.
Only part of this genome's gene assignments is listed here.
Class: Metabolism > Carbohydrate metabolism

Reactions
- myo-Inositol <=> 2,4,6/3,5-Pentahydroxycyclohexanone. myo-Inositol + NAD+ <=> 2,4,6/3,5-Pentahydroxycyclohexanone + NADH + H+ (R01183, EC 1.1.1.18). Catalysed by myo-inositol 2-dehydrogenase / D-chiro-inositol 1-dehydrogenase: iolG (RPE78_15605).
- 2,4,6/3,5-Pentahydroxycyclohexanone <=> 3D-3,5/4-Trihydroxycyclohexane-1,2-dione. 2,4,6/3,5-Pentahydroxycyclohexanone <=> 3D-3,5/4-Trihydroxycyclohexane-1,2-dione + H2O (R02782, EC 4.2.1.44). Catalysed by inosose dehydratase: iolE (RPE78_15640).
- 2-Deoxy-5-keto-D-gluconic acid => 2-Deoxy-5-keto-D-gluconic acid 6-phosphate. 2-Deoxy-5-keto-D-gluconic acid + ATP <=> 2-Deoxy-5-keto-D-gluconic acid 6-phosphate + ADP (R05661, EC 2.7.1.92). Catalysed by 5-dehydro-2-deoxygluconokinase: iolC (RPE78_15630).
- 3-Oxopropanoate => Acetyl-CoA. 3-Oxopropanoate + CoA + NAD+ <=> Acetyl-CoA + CO2 + NADH + H+ (R00705, EC 1.2.1.18, 1.2.1.27). Catalysed by malonate-semialdehyde dehydrogenase (acetylating) / methylmalonate-semialdehyde dehydrogenase: RPE78_00560.
- 3-Oxopropanoate => Acetyl-CoA. 3-Oxopropanoate + CoA + NADP+ <=> Acetyl-CoA + CO2 + NADPH + H+ (R00706, EC 1.2.1.18). Catalysed by malonate-semialdehyde dehydrogenase (acetylating) / methylmalonate-semialdehyde dehydrogenase: RPE78_00560.
- Glycerone phosphate => D-Glyceraldehyde 3-phosphate. D-Glyceraldehyde 3-phosphate <=> Glycerone phosphate (R01015, EC 5.3.1.1). Catalysed by triosephosphate isomerase (TIM): tpiA (RPE78_00285).
- 1D-chiro-Inositol <=> 1-Keto-D-chiro-inositol. 1D-chiro-Inositol + NAD+ <=> 1-Keto-D-chiro-inositol + NADH + H+ (R09951, EC 1.1.1.369). Catalysed by myo-inositol 2-dehydrogenase / D-chiro-inositol 1-dehydrogenase: iolG.
